Organism: Oryza nivara. Proteins placed by automatic annotation (unreviewed entries).

Sub-pathway: isopentenyl diphosphate from (R)-mevalonate
Step 1 of 3: mevalonate kinase (EC 2.7.1.36). Genes: ONIVA08G04150 (A0A0E0I7N5), ONIVA10G05590 (A0A0E0IQP7)
  (R)-mevalonate + ATP = (R)-5-phosphomevalonate + ADP + H(+) [RHEA:17065]

Not placed at a step:
Other members. Genes: ONIVA03G11450 (A0A0E0GJT8)

Pathway: isopentenyl diphosphate biosynthesis via mevalonate pathway (isoprenoid biosynthesis) in Oryza nivara.
